Organism: Acinetobacter larvae. Proteins placed by automatic annotation (unreviewed entries).

Sub-pathway: N-formimidoyl-L-glutamate from L-histidine
Step 1 of 3: histidine ammonia-lyase (EC 4.3.1.3). Genes: hutH (BFG52_08335, A0A1B2LZI3)
  L-histidine = trans-urocanate + NH4(+) [RHEA:21232]
Step 2 of 3: urocanate hydratase (EC 4.2.1.49). Genes: hutU (BFG52_08330, A0A1B2LZM2)
  4-imidazolone-5-propanoate = trans-urocanate + H2O [RHEA:13101]
Step 3 of 3: imidazolonepropionase (EC 3.5.2.7). Genes: hutI (BFG52_08345, A0A1B2LZI5)
  4-imidazolone-5-propanoate + H2O = N-formimidoyl-L-glutamate [RHEA:23660]

Sub-pathway: L-glutamate from N-formimidoyl-L-glutamate (hydrolase route)
Step 1 of 1: formimidoylglutamase (EC 3.5.3.8). Genes: hutG (BFG52_08350, A0A1B2LZZ7)
  N-formimidoyl-L-glutamate + H2O = formamide + L-glutamate [RHEA:22492]

Pathway: L-histidine degradation into L-glutamate (amino-acid degradation) in Acinetobacter larvae.
